A KEGG organism pathway
Organism: Calditerrivibrio nitroreducens (Prokaryotes > Bacteria > Deferribacterota > Calditerrivibrio)
Derived from the reference map by orthology, which does not show that the pathway is active here.

## Reaction sequence 1
1. L-Glutamate => L-Glutamyl 5-phosphate. ATP + L-Glutamate <=> ADP + L-Glutamyl 5-phosphate (R00239, EC 2.7.2.11). Catalysed by glutamate 5-kinase: Calni_1260.
2. L-Glutamyl 5-phosphate => L-Glutamate 5-semialdehyde. L-Glutamate 5-semialdehyde + Orthophosphate + NADP+ <=> L-Glutamyl 5-phosphate + NADPH + H+ (R03313, EC 1.2.1.41). Catalysed by glutamate-5-semialdehyde dehydrogenase: Calni_1259.
3. L-Glutamate 5-semialdehyde <=> (S)-1-Pyrroline-5-carboxylate. L-Glutamate 5-semialdehyde <=> (S)-1-Pyrroline-5-carboxylate + H2O (R03314). Non-enzymatic.
4. (S)-1-Pyrroline-5-carboxylate <=> L-Proline. L-Proline + NADP+ <=> (S)-1-Pyrroline-5-carboxylate + NADPH + H+ (R01251, EC 1.5.1.2). Catalysed by pyrroline-5-carboxylate reductase: Calni_1188.

## Reaction sequence 2
1. L-Proline => (S)-1-Pyrroline-5-carboxylate. L-Proline + Quinone <=> (S)-1-Pyrroline-5-carboxylate + Hydroquinone (R01253, EC 1.5.5.2). Catalysed by proline dehydrogenase: Calni_0884.
2. (S)-1-Pyrroline-5-carboxylate <=> L-Glutamate 5-semialdehyde. L-Glutamate 5-semialdehyde <=> (S)-1-Pyrroline-5-carboxylate + H2O (R03314). Non-enzymatic.
3. L-Glutamate 5-semialdehyde => L-Glutamate. L-Glutamate 5-semialdehyde + NADP+ + H2O <=> L-Glutamate + NADPH + H+ (R13148, EC 1.2.1.88). Catalysed by 1-pyrroline-5-carboxylate dehydrogenase: Calni_0885.

## Further reactions
* L-Arginine => Agmatine. L-Arginine <=> Agmatine + CO2 (R00566, EC 4.1.1.19). Catalysed by arginine decarboxylase: Calni_1088.
* (S)-1-Pyrroline-5-carboxylate <=> L-Proline. L-Proline + NAD+ <=> (S)-1-Pyrroline-5-carboxylate + NADH + H+ (R01248, EC 1.5.1.2). Catalysed by pyrroline-5-carboxylate reductase: Calni_1188.
* Agmatine => N-Carbamoylputrescine. Agmatine + H2O <=> N-Carbamoylputrescine + Ammonia (R01416, EC 3.5.3.12). Catalysed by agmatine deiminase: Calni_1452.
* N-Carbamoylputrescine => Putrescine. N-Carbamoylputrescine + H2O <=> Putrescine + CO2 + Ammonia (R01152, EC 3.5.1.53). Catalysed by N-carbamoylputrescine amidase: Calni_1451.
* Agmatine => N1-[(S)-3-amino-3-carboxypropyl]agmatine. N1-[(S)-3-amino-3-carboxypropyl]agmatine + NADP+ + H2O <=> Agmatine + L-Aspartate 4-semialdehyde + NADPH + H+ (R13291, EC 1.5.1.55). Catalysed by carboxyaminopropylagmatine dehydrogenase: Calni_0886.
* N1-[(S)-3-amino-3-carboxypropyl]agmatine => N1-(3-Aminopropyl)agmatine. N1-[(S)-3-amino-3-carboxypropyl]agmatine <=> N1-(3-Aminopropyl)agmatine + CO2 (R13284, EC 4.1.1.127). Catalysed by carboxyaminopropylagmatine decarboxylase: Calni_0887.
* L-Glutamate 5-semialdehyde => L-Glutamate. L-Glutamate 5-semialdehyde + NAD+ + H2O <=> L-Glutamate + NADH + H+ (R00245, EC 1.2.1.88). Catalysed by 1-pyrroline-5-carboxylate dehydrogenase: Calni_0885.
* (S)-1-Pyrroline-5-carboxylate => L-Glutamate. (S)-1-Pyrroline-5-carboxylate + NAD+ + 2 H2O <=> L-Glutamate + NADH + H+ (R00707, EC 1.2.1.88). Catalysed by 1-pyrroline-5-carboxylate dehydrogenase: Calni_0885.
* L-1-Pyrroline-3-hydroxy-5-carboxylate => Hydroxyproline. Hydroxyproline + NAD+ <=> L-1-Pyrroline-3-hydroxy-5-carboxylate + NADH + H+ (R03291, EC 1.5.1.2). Catalysed by pyrroline-5-carboxylate reductase: Calni_1188.
* L-1-Pyrroline-3-hydroxy-5-carboxylate => Hydroxyproline. Hydroxyproline + NADP+ <=> L-1-Pyrroline-3-hydroxy-5-carboxylate + NADPH + H+ (R03293, EC 1.5.1.2). Catalysed by pyrroline-5-carboxylate reductase: Calni_1188.
* L-4-Hydroxyglutamate semialdehyde => L-erythro-4-Hydroxyglutamate. L-erythro-4-Hydroxyglutamate + NADH + H+ <=> L-4-Hydroxyglutamate semialdehyde + NAD+ + H2O (R05051, EC 1.2.1.88). Catalysed by 1-pyrroline-5-carboxylate dehydrogenase: Calni_0885.
* L-1-Pyrroline-3-hydroxy-5-carboxylate => L-erythro-4-Hydroxyglutamate. L-1-Pyrroline-3-hydroxy-5-carboxylate + NAD+ + 2 H2O <=> L-erythro-4-Hydroxyglutamate + NADH + H+ (R04444, EC 1.2.1.88). Catalysed by 1-pyrroline-5-carboxylate dehydrogenase: Calni_0885.
* L-1-Pyrroline-3-hydroxy-5-carboxylate => L-erythro-4-Hydroxyglutamate. L-1-Pyrroline-3-hydroxy-5-carboxylate + NADP+ + 2 H2O <=> L-erythro-4-Hydroxyglutamate + NADPH + H+ (R04445, EC 1.2.1.88). Catalysed by 1-pyrroline-5-carboxylate dehydrogenase: Calni_0885.

The pathway described above: Arginine and proline metabolism - Calditerrivibrio nitroreducens
KEGG pathway cni00330
Class: Metabolism > Amino acid metabolism

## Modules complete in this genome
* Proline biosynthesis, glutamate => proline (M00015)
* Proline degradation, proline => glutamate (M00970)
